A KEGG organism pathway
Organism: Ostrinia nubilalis (European corn borer) (Eukaryotes > Animals > Insects > Lepidoptera)
The steps and any description are KEGG's general ones. This genome's genes are matched to them by orthology.

## Interactions and regulation (reference wiring, genes placed by orthology)
* Key: -> activation, -| inhibition, => induced expression, =| repressed expression, --- binding, -+- dissociation, ..> indirect effect, -/- lost interaction, ... state change.
* mei-41 phosphorylates Fancm and FANCI
* Fancm --- MHF1/MHF2
* mei-41 phosphorylates 135072816 [BRCA1]
* the complex of Usp1 + 135083416 [WDR48] -| Fancl
* The complex of Fancm + Fancl + 135082971 [UBE2T] + MHF1/MHF2 ubiquitinates FANCI and FANCD2
* FANCD2 -> Brca2; 135079990 [FAN1]
* Brca2 -> spn-A
* 135079990 [FAN1] -> the complex of Mlh1 + Pms2
* the complex of Blm + 135078723 [RMI1] + Top3alpha/Top3beta --- Fancm; RpA-70/RPA2
* 135082449 [BRIP1] --- Brca2
* 135082449 [BRIP1] -> the complex of Mlh1 + Pms2

## Genes
* mei-41 (135074600): serine/threonine-protein kinase ATR-like [K06640; EC 2.7.11.1]
* Fancm (135073791): uncharacterized protein LOC135073791 [K10896]
* MHF1 (135075532): centromere protein S-like [K11511]
* MHF2 (135080071): centromere protein X-like [K15360]
* Fancl (135077537): E3 ubiquitin-protein ligase FANCL [K10606; EC 2.3.2.27]
* 135083416: WD repeat-containing protein 48 homolog [K15361]
* Usp1 (135073757): uncharacterized protein LOC135073757 [K11832; EC 3.4.19.12]
* 135082971: ubiquitin-conjugating enzyme E2 T-like [K13960; EC 2.3.2.23]
* FANCI (135074453): Fanconi anemia group I protein homolog [K10895]
* FANCD2 (135084425): Fanconi anemia group D2 protein [K10891]
* Brca2 (135085759): breast cancer type 2 susceptibility protein isoform X1 [K08775]
* spn-A (135080417): DNA repair protein RAD51 homolog A [K04482]
* 135072816: uncharacterized protein LOC135072816 [K10605; EC 2.3.2.27]
* 135082449: Fanconi anemia group J protein-like [K15362; EC 5.6.2.3]
* 135079990: fanconi-associated nuclease 1-like [K15363; EC 3.1.21.-, 3.1.4.1]
* Mlh1 (135083929): DNA mismatch repair protein Mlh1 [K08734]
* Pms2 (135077467): mismatch repair endonuclease PMS2 [K10858]
* Rev1 (135078000): DNA repair protein Rev1 isoform X1 [K03515; EC 2.7.7.-]
* DNApol-zeta (135073767): DNA polymerase zeta catalytic subunit [K02350; EC 2.7.7.7]
* DNApol-eta (135071643): DNA polymerase eta [K03509; EC 2.7.7.7]
* PolI (135080429): DNA polymerase iota [K03510; EC 2.7.7.7]
* 135074781: DNA polymerase I-like [K16618; EC 2.7.7.7]
* 135078723: recQ-mediated genome instability protein 1-like [K10990]
* Top3alpha (135074624): DNA topoisomerase 3-alpha [K03165; EC 5.6.2.1]
* Top3beta (135081290): DNA topoisomerase 3-beta-1 [K03165; EC 5.6.2.1]
* Blm (135079570): recQ-like DNA helicase Blm [K10901; EC 5.6.2.4]
* RpA-70 (135075783): replication protein A 70 kDa DNA-binding subunit [K07466]
* RPA2 (135075114): replication protein A 32 kDa subunit [K10739]
* mus81 (135075898): crossover junction endonuclease MUS81 [K08991; EC 3.1.22.-]
* mms4 (135082094): crossover junction endonuclease EME1 [K10882; EC 3.1.22.-]
* mei-9 (135072467): DNA repair endonuclease XPF [K10848; EC 3.1.-.-]
* Ercc1 (135073774): DNA excision repair protein ERCC-1 [K10849]
* slx1 (135082441): structure-specific endonuclease subunit SLX1 homolog [K15078; EC 3.6.1.-]

This pathway is Fanconi anemia pathway - Ostrinia nubilalis (European corn borer).
KEGG pathway onu03460
Class: Genetic Information Processing > Replication and repair

The Fanconi anemia pathway is required for the efficient repair of damaged DNA, especially interstrand cross-links (ICLs). DNA ICL is directly recognized by FANCM and associated proteins, that recruit the FA core complex. The FA core complex monoubiquitinates FANCD2 and FANCI. The monoubiquitinated FANCD2/FANCI becomes an active form and interacts with a series of DNA repair proteins and facilitates downstream repair pathways. Fanconi anemia is caused by mutations in one of at least 13 FA genes and is characterized by congenital growth abnormalities, bone marrow failure and cancer predisposition.
